Lipid metabolism > lipid trafficking > peroxisomal fatty acid transporter (PXA1)
Cenchrus purpureus, MapMan bin assignment (PLAZA 5.0)

Identifier: 5.8.4
Parent bin: Lipid metabolism > lipid trafficking

Genes assigned to this bin (5):
- GWHGAORA004708
- GWHGAORA029990
- GWHGAORA046365
- GWHGAORA039712
- GWHGAORA004800
